UDP-alpha-D-glucuronate biosynthesis in Drosophila yakuba

Class: Nucleotide-sugar biosynthesis. Proteins placed by automatic annotation (unreviewed entries).

Sub-pathway: UDP-alpha-D-glucuronate from UDP-alpha-D-glucose
Step 1 of 1: UDP-glucose 6-dehydrogenase (EC 1.1.1.22). Genes: Dyak\GE20458 (Dyak_GE20458, B4PJT5)
  UDP-alpha-D-glucose + 2 NAD(+) + H2O = UDP-alpha-D-glucuronate + 2 NADH + 3 H(+) [RHEA:23596]
